Target: C1orf140
Organism: Homo sapiens
Evidence: text mining, prediction, high-throughput screens or automatic expansion of pathway diagrams; not curated as such by hand
Identifier: Q5VVS0
Protein name: Putative uncharacterized protein C1orf140

Text-mined or predicted regulation:
- Transcription factors without a cited paper, each regulates transcription of C1orf140: PRDM1, SOX11 [ReMap, DoRothEA confidence D]